A KEGG organism pathway
Organism: Actinacidiphila bryophytorum (Prokaryotes > Bacteria > Actinomycetota > Actinacidiphila)
Genes are placed on KEGG's reference pathway by orthology. The organism may not use every step.

[Genes]
secD (NYE86_12245): protein translocase subunit SecD [K03072]
secF (NYE86_12250): protein translocase subunit SecF [K03074]
secE (NYE86_31610): preprotein translocase subunit SecE [K03073]
secG (NYE86_09965): preprotein translocase subunit SecG [K03075]
secY (NYE86_31315): preprotein translocase subunit SecY [K03076]
yajC (NYE86_12240): preprotein translocase subunit YajC [K03210]
yidC (NYE86_36005): membrane protein insertase YidC [K03217]
secA (NYE86_05225): preprotein translocase subunit SecA [K03070; EC 7.4.2.8]
ftsY (NYE86_26915): signal recognition particle-docking protein FtsY [K03110]
ffh (NYE86_26885): signal recognition particle protein [K03106; EC 3.6.5.4]
tatA (NYE86_03135): Sec-independent protein translocase subunit TatA [K03116]
tatA (NYE86_11585): Sec-independent protein translocase subunit TatA [K03116]
NYE86_29380: sec-independent translocase [K03117]
tatC (NYE86_11590): twin-arginine translocase subunit TatC [K03118]

Name of this pathway: Bacterial secretion system - Actinacidiphila bryophytorum
KEGG pathway abry03070
Class: Environmental Information Processing > Membrane transport
